EMBL GEMs Afipia broomeae ATCC 49717: Valine, leucine and isoleucine degradation
Organism: Afipia broomeae ATCC 49717
5 reactions and 4 genes.
The model file names no subsystems; reactions are grouped by the subsystem or pathway that their identifiers have in BiGG, VMH, KEGG or MetaCyc, so a group may be only a fragment of its pathway.

1. 3-hydroxyacyl-CoA dehydratase (3-hydroxyisobutyryl-CoA) (mitochondria) (ECOAH12), EC 4.2.1.17
   H2O + 2-Methylprop-2-enoyl-CoA -> (S)-3-Hydroxyisobutyryl-CoA  (cytosol)

2. 2 Methylprop 2 enoyl CoA  2 Methylbut 2 enoyl CoA (ECOAH9ir), EC 4.2.1.17
   H2O + Trans-2-Methylbut-2-enoyl-CoA <-> (S)-3-Hydroxy-2-methylbutyryl-CoA  (cytosol)
   Genes: WP_006019523.1 or WP_006020551.1

3. 3 hydroxyacyl CoA dehydrogenase  2 Methylacetoacetyl CoA (HACD9), EC 1.1.1.35
   NAD+ + (S)-3-Hydroxy-2-methylbutyryl-CoA <-> H+ + NADH + 2-Methyl-3-acetoacetyl-CoA  (cytosol)

4. 2-Methylacetyl-CoA thiolase (MACCOAT), EC 2.3.1.9
   CoA + 2-Methyl-3-acetoacetyl-CoA -> Acetyl-CoA + Propanoyl-CoA  (cytosol)
   Genes: WP_006022460.1 or WP_006022800.1

5. 2-oxoisovalerate dehydrogenase (acylating; 3-methyl-2-oxopentanoate) (OIVD3), EC 1.2.1.25
   (S)-3-Methyl-2-oxopentanoate + CoA + NAD+ -> CO2 + NADH + 2-Methylbutanoyl-CoA  (cytosol)